Organism: Cellulosilyticum lentocellum DSM 5427. Proteins placed by automatic annotation (unreviewed entries).

Sub-pathway: isocitrate from oxaloacetate
Step 1 of 2: citrate synthase (unknown stereospecificity) (EC 2.3.3.16); citrate (Si)-synthase (EC 2.3.3.1). Genes: Clole_1766 (F2JMH1)
  oxaloacetate + acetyl-CoA + H2O = citrate + CoA + H(+) [RHEA:16845]

Not placed at a step:
Other members. Genes: Clole_3688 (F2JH31)

Pathway: tricarboxylic acid cycle (carbohydrate metabolism) in Cellulosilyticum lentocellum DSM 5427.
